Gut microbiome atlas model msp_0855: Transport
Organism: unclassified Oscillospiraceae (metagenomic species pangenome msp_0855)
152 reactions.
The model file names no subsystems; reactions are grouped by the subsystem or pathway that their identifiers have in BiGG, VMH, KEGG or MetaCyc, so a group may be only a fragment of its pathway.

reaction | equation | compartment | EC | gene rule | PMID
t_Cl | Cl- [boundary] <-> Cl- [cytosol] | several | - | - | -
t_Sulfate | Sulfate [boundary] <-> Sulfate [cytosol] | several | - | - | -
t_Cu2+ | Cu2+ [boundary] <-> Cu2+ [cytosol] | several | - | - | -
t_Mg | Mg [boundary] <-> Mg [cytosol] | several | - | - | -
t_Ca2+ | Ca2+ [boundary] <-> Ca2+ [cytosol] | several | - | - | -
t_NH3 | NH3 [boundary] <-> NH3 [cytosol] | several | - | - | -
t_H2O | H2O [boundary] <-> H2O [cytosol] | several | - | - | -
t_Biomass | Biomass [boundary] <-> Biomass [cytosol] | several | - | - | -
t_Butyrate | Butyrate [boundary] <-> Butyrate [cytosol] | several | - | - | -
t_Ethanol | Ethanol [boundary] <-> Ethanol [cytosol] | several | - | - | -
t_Formate | Formate [boundary] <-> Formate [cytosol] | several | - | - | -
t_H2 | H2 [boundary] <-> H2 [cytosol] | several | - | - | -
t_Nitrite | Nitrite [boundary] <-> Nitrite [cytosol] | several | - | - | -
t_Phosphate | Phosphate [boundary] <-> Phosphate [cytosol] | several | - | - | -
t_Propionate | Propionate [boundary] <-> Propionate [cytosol] | several | - | - | -
t_O2 | O2 [boundary] <-> O2 [cytosol] | several | - | - | -
t_D-Glucose | D-Glucose [boundary] <-> D-Glucose [cytosol] | several | - | - | -
t_CO2 | CO2 [boundary] <-> CO2 [cytosol] | several | - | - | -
t_Acetate | Acetate [boundary] <-> Acetate [cytosol] | several | - | - | -
t_Succinate | Succinate [boundary] <-> Succinate [cytosol] | several | - | - | -
t_(S,S)-2,3-Butanediol | (S,S)-2,3-Butanediol [boundary] <-> (S,S)-2,3-Butanediol [cytosol] | several | - | - | -
t_H2S | H2S [boundary] <-> H2S [cytosol] | several | - | - | -
t_Fe2 | Fe2+ [boundary] <-> Fe2+ [cytosol] | several | - | - | -
t_fe3 | fe3 [boundary] <-> fe3 [cytosol] | several | - | - | -
t_Acetaldehyde | Acetaldehyde [boundary] <-> Acetaldehyde [cytosol] | several | - | - | -
t_Adenosine | Adenosine [boundary] <-> Adenosine [cytosol] | several | - | - | -
t_Allantoin | Allantoin [boundary] <-> Allantoin [cytosol] | several | - | - | -
t_AMP | AMP [boundary] <-> AMP [cytosol] | several | - | - | -
t_Amylotriose | Amylotriose [boundary] <-> Amylotriose [cytosol] | several | - | - | -
t_BIOT | BIOT [boundary] <-> BIOT [cytosol] | several | - | - | -
t_Choline | Choline [boundary] <-> Choline [cytosol] | several | - | - | -
t_Cytidine | Cytidine [boundary] <-> Cytidine [cytosol] | several | - | - | -
t_Cytosine | Cytosine [boundary] <-> Cytosine [cytosol] | several | - | - | -
t_DAlanine | D-Alanine [boundary] <-> D-Alanine [cytosol] | several | - | - | -
t_Deoxyadenosine | Deoxyadenosine [boundary] <-> Deoxyadenosine [cytosol] | several | - | - | -
t_Deoxycytidine | Deoxycytidine [boundary] <-> Deoxycytidine [cytosol] | several | - | - | -
t_Deoxyguanosine | Deoxyguanosine [boundary] <-> Deoxyguanosine [cytosol] | several | - | - | -
t_Deoxyinosine | Deoxyinosine [boundary] <-> Deoxyinosine [cytosol] | several | - | - | -
t_Deoxyuridine | Deoxyuridine [boundary] <-> Deoxyuridine [cytosol] | several | - | - | -
t_DRibose | D-Ribose [boundary] <-> D-Ribose [cytosol] | several | - | - | -
t_DSerine | D-Serine [boundary] <-> D-Serine [cytosol] | several | - | - | -
t_Glycerol | Glycerol [boundary] <-> Glycerol [cytosol] | several | - | - | -
t_GSH | GSH [boundary] <-> GSH [cytosol] | several | - | - | -
t_Guanine | Guanine [boundary] <-> Guanine [cytosol] | several | - | - | -
t_H2S2O3 | H2S2O3 [boundary] <-> H2S2O3 [cytosol] | several | - | - | -
t_Heme | Heme [boundary] <-> Heme [cytosol] | several | - | - | -
t_Homocysteine | Homocysteine [boundary] <-> Homocysteine [cytosol] | several | - | - | -
t_HYXN | HYXN [boundary] <-> HYXN [cytosol] | several | - | - | -
t_Inosine | Inosine [boundary] <-> Inosine [cytosol] | several | - | - | -
t_LACT | LACT [boundary] <-> LACT [cytosol] | several | - | - | -
t_LAlanine | L-Alanine [boundary] <-> L-Alanine [cytosol] | several | - | - | -
t_LArginine | L-Arginine [boundary] <-> L-Arginine [cytosol] | several | - | - | -
t_LAsparagine | L-Asparagine [boundary] <-> L-Asparagine [cytosol] | several | - | - | -
t_LAspartate | L-Aspartate [boundary] <-> L-Aspartate [cytosol] | several | - | - | -
t_LCysteine | L-Cysteine [boundary] <-> L-Cysteine [cytosol] | several | - | - | -
t_LGlutamate | L-Glutamate [boundary] <-> L-Glutamate [cytosol] | several | - | - | -
t_LGlutamine | L-Glutamine [boundary] <-> L-Glutamine [cytosol] | several | - | - | -
t_LHistidine | L-Histidine [boundary] <-> L-Histidine [cytosol] | several | - | - | -
t_LInositol | L-Inositol [boundary] <-> L-Inositol [cytosol] | several | - | - | -
t_LIsoleucine | L-Isoleucine [boundary] <-> L-Isoleucine [cytosol] | several | - | - | -
t_LLeucine | L-Leucine [boundary] <-> L-Leucine [cytosol] | several | - | - | -
t_LLysine | L-Lysine [boundary] <-> L-Lysine [cytosol] | several | - | - | -
t_LMethionine | L-Methionine [boundary] <-> L-Methionine [cytosol] | several | - | - | -
t_LPhenylalanine | L-Phenylalanine [boundary] <-> L-Phenylalanine [cytosol] | several | - | - | -
t_LThreonine | L-Threonine [boundary] <-> L-Threonine [cytosol] | several | - | - | -
t_LTryptophan | L-Tryptophan [boundary] <-> L-Tryptophan [cytosol] | several | - | - | -
t_LTyrosine | L-Tyrosine [boundary] <-> L-Tyrosine [cytosol] | several | - | - | -
t_LValine | L-Valine [boundary] <-> L-Valine [cytosol] | several | - | - | -
t_Maltose | Maltose [boundary] <-> Maltose [cytosol] | several | - | - | -
t_Niacin | Niacin [boundary] <-> Niacin [cytosol] | several | - | - | -
t_Ornithine | Ornithine [boundary] <-> Ornithine [cytosol] | several | - | - | -
t_PPi | PPi [boundary] <-> PPi [cytosol] | several | - | - | -
t_Pyridoxol | Pyridoxol [boundary] <-> Pyridoxol [cytosol] | several | - | - | -
t_XAN | XAN [boundary] <-> XAN [cytosol] | several | - | - | -
t_(R)3Hydroxybutanoate | (R)-3-Hydroxybutanoate [boundary] <-> (R)-3-Hydroxybutanoate [cytosol] | several | - | - | -
t_1,3Propanediol | 1,3-Propanediol [boundary] <-> 1,3-Propanediol [cytosol] | several | - | - | -
t_5Deoxyadenosine | 5'-Deoxyadenosine [boundary] <-> 5'-Deoxyadenosine [cytosol] | several | - | - | -
t_Acetoacetate | Acetoacetate [boundary] <-> Acetoacetate [cytosol] | several | - | - | -
t_BET | BET [boundary] <-> BET [cytosol] | several | - | - | -
t_Calomide | Calomide [boundary] <-> Calomide [cytosol] | several | - | - | -
t_Cbl | Cbl [boundary] <-> Cbl [cytosol] | several | - | - | -
t_Citrate | Citrate [boundary] <-> Citrate [cytosol] | several | - | - | -
t_CysGly | Cys-Gly [boundary] <-> Cys-Gly [cytosol] | several | - | - | -
t_Glycine | Glycine [boundary] <-> Glycine [cytosol] | several | - | - | -
t_Glycolaldehyde | Glycolaldehyde [boundary] <-> Glycolaldehyde [cytosol] | several | - | - | -
t_LProline | L-Proline [boundary] <-> L-Proline [cytosol] | several | - | - | -
t_Maltohexaose | Maltohexaose [boundary] <-> Maltohexaose [cytosol] | several | - | - | -
t_Methanol | Methanol [boundary] <-> Methanol [cytosol] | several | - | - | -
t_NAcetylDglucosamine | N-Acetyl-D-glucosamine [boundary] <-> N-Acetyl-D-glucosamine [cytosol] | several | - | - | -
t_PM | PM [boundary] <-> PM [cytosol] | several | - | - | -
t_Putrescine | Putrescine [boundary] <-> Putrescine [cytosol] | several | - | - | -
t_Pyridoxal | Pyridoxal [boundary] <-> Pyridoxal [cytosol] | several | - | - | -
t_Riboflavin | Riboflavin [boundary] <-> Riboflavin [cytosol] | several | - | - | -
t_Sorbitol | Sorbitol [boundary] <-> Sorbitol [cytosol] | several | - | - | -
t_Spermidine | Spermidine [boundary] <-> Spermidine [cytosol] | several | - | - | -
t_Sucrose | Sucrose [boundary] <-> Sucrose [cytosol] | several | - | - | -
t_Taurine | Taurine [boundary] <-> Taurine [cytosol] | several | - | - | -
t_Thiamin | Thiamin [boundary] <-> Thiamin [cytosol] | several | - | - | -
t_Thyminose | Thyminose [boundary] <-> Thyminose [cytosol] | several | - | - | -
t_TRHL | TRHL [boundary] <-> TRHL [cytosol] | several | - | - | -
t_Uracil | Uracil [boundary] <-> Uracil [cytosol] | several | - | - | -
t_Uridine | Uridine [boundary] <-> Uridine [cytosol] | several | - | - | -
t_Mn2+ | Mn2+ [boundary] <-> Mn2+ [cytosol] | several | - | - | -
t_Formaldehyde | Formaldehyde [boundary] <-> Formaldehyde [cytosol] | several | - | - | -
t_Fumarate | Fumarate [boundary] <-> Fumarate [cytosol] | several | - | - | -
t_Adenine | Adenine [boundary] <-> Adenine [cytosol] | several | - | - | -
t_Nicotinamide | Nicotinamide [boundary] <-> Nicotinamide [cytosol] | several | - | - | -
t_Co2+ | Co2+ [boundary] <-> Co2+ [cytosol] | several | - | - | -
t_D-Glutamate | D-Glutamate [boundary] <-> D-Glutamate [cytosol] | several | - | - | -
t_Chorismate | Chorismate [boundary] <-> Chorismate [cytosol] | several | - | - | -
t_Folate | Folate [boundary] <-> Folate [cytosol] | several | - | - | -
t_N-Acetyl-D-mannosamine | N-Acetyl-D-mannosamine [boundary] <-> N-Acetyl-D-mannosamine [cytosol] | several | - | - | -
t_Siroheme | Siroheme [boundary] <-> Siroheme [cytosol] | several | - | - | -
t_Menaquinone 7 | Menaquinone 7 [boundary] <-> Menaquinone 7 [cytosol] | several | - | - | -
NADH dehydrogenase (menaquinone-7 & 4 protons) | NADH [cytosol] + 5 H+ [cytosol] + Menaquinone 7 [cytosol] -> NAD [cytosol] + mql7 [cytosol] + 4 H+ [extracellularC] | several | 1.6.5.3 | - | -
NADH dehydrogenase (Menaquinone 7 & 2 protons) | NADH [cytosol] + 3 H+ [cytosol] + Menaquinone 7 [cytosol] -> NAD [cytosol] + mql7 [cytosol] + 2 H+ [extracellularC] | several | - | - | -
t_2-Demethylmenaquinone 8 | 2-Demethylmenaquinone 8 [boundary] <-> 2-Demethylmenaquinone 8 [cytosol] | several | - | - | -
NADH dehydrogenase (demethylmenaquinone-8 & 3 protons) (periplasm) | NADH [cytosol] + 2-Demethylmenaquinone 8 [cytosol] + H+ [extracellularC] -> NAD [cytosol] + 2-Demethylmenaquinol 8 [cytosol] | several | 1.6.5.3 | - | -
NADH dehydrogenase (demethylmenaquinone-8 & 2.8 protons) | NADH [cytosol] + 3.8 H+ [cytosol] + 2-Demethylmenaquinone 8 [cytosol] -> NAD [cytosol] + 2-Demethylmenaquinol 8 [cytosol] + 2.8 H+ [extracellularC] | several | 1.6.5.3 | - | -
t_Menaquinone 8 | Menaquinone 8 [boundary] <-> Menaquinone 8 [cytosol] | several | - | - | -
NADH dehydrogenase (menaquinone-8 & 3 protons) (periplasm) | NADH [cytosol] + 4 H+ [cytosol] + Menaquinone 8 [cytosol] -> NAD [cytosol] + Menaquinol 8 [cytosol] + 3 H+ [extracellularC] | several | 1.6.5.3 | - | -
NADH dehydrogenase (menaquinone-8 & 2 protons) | NADH [cytosol] + 3 H+ [cytosol] + Menaquinone 8 [cytosol] -> NAD [cytosol] + Menaquinol 8 [cytosol] + 2 H+ [extracellularC] | several | 1.6.5.3 | - | -
t_Ubiquinone-8 | Ubiquinone-8 [boundary] <-> Ubiquinone-8 [cytosol] | several | - | - | -
t_2-Oxobutyrate | 2-Oxobutyrate [boundary] <-> 2-Oxobutyrate [cytosol] | several | - | - | -
t_3MOP | 3MOP [boundary] <-> 3MOP [cytosol] | several | - | - | -
t_Neu5Ac | Neu5Ac [boundary] <-> Neu5Ac [cytosol] | several | - | - | -
t_Glycerol-3-phosphate | Glycerol-3-phosphate [boundary] <-> Glycerol-3-phosphate [cytosol] | several | - | - | -
t_H+ | H+ [boundary] <-> H+ [cytosol] | several | - | - | -
t_indol | indol [boundary] <-> indol [cytosol] | several | - | - | -
t_Nicotinamide ribonucleotide | Nicotinamide ribonucleotide [boundary] <-> Nicotinamide ribonucleotide [cytosol] | several | - | - | -
t_PAN | PAN [boundary] <-> PAN [cytosol] | several | - | - | -
t_Pyridoxal phosphate | Pyridoxal phosphate [boundary] <-> Pyridoxal phosphate [cytosol] | several | - | - | -
t_Zn2+ | Zn2+ [boundary] <-> Zn2+ [cytosol] | several | - | - | -
t_1,2-Diacyl-sn-glycerol dioctadecanoyl | 1,2-Diacyl-sn-glycerol dioctadecanoyl [boundary] <-> 1,2-Diacyl-sn-glycerol dioctadecanoyl [cytosol] | several | - | - | -
t_meso-2,6-Diaminopimelate | meso-2,6-Diaminopimelate [boundary] <-> meso-2,6-Diaminopimelate [cytosol] | several | - | - | -
t_L-Serine | L-Serine [boundary] <-> L-Serine [cytosol] | several | - | - | -
t_D-Fructose | D-Fructose [boundary] <-> D-Fructose [cytosol] | several | - | - | -
t_D-Mannose | D-Mannose [boundary] <-> D-Mannose [cytosol] | several | - | - | -
t_beta D-Galactose | beta D-Galactose [boundary] <-> beta D-Galactose [cytosol] | several | - | - | -
t_Starch | Starch [boundary] <-> Starch [cytosol] | several | - | - | -
t_octanoate | octanoate [boundary] <-> octanoate [cytosol] | several | - | - | -
t_Melibiose | Melibiose [boundary] <-> Melibiose [cytosol] | several | - | - | -
t_Amylose | Amylose [boundary] <-> Amylose [cytosol] | several | - | - | -
t_Raffinose_Melitose | Melitose [boundary] <-> Melitose [cytosol] | several | - | - | -
t_Isovaleric_acid | Isovaleric acid [boundary] <-> Isovaleric acid [cytosol] | several | - | - | -
t_H2O2 | H2O2 [boundary] <-> H2O2 [cytosol] | several | - | - | -
NADH dehydrogenase (ubiquinone-8 & 3 protons) (periplasm) | NADH [cytosol] + 4 H+ [cytosol] + Ubiquinone-8 [cytosol] -> NAD [cytosol] + Ubiquinol-8 [cytosol] + 3 H+ [extracellularC] | several | 1.6.5.3 | - | -
NADH:ubiquinone oxidoreductase | QH2 [cytosol] -> Q [cytosol] + 2 H+ [extracellularC] | several | 1.6.5.3, 1.6.99.3 | - | -
NADH dehydrogenase (ubiquinone-8 & 4 protons) | NADH [cytosol] + 5 H+ [cytosol] + Ubiquinone-8 [cytosol] -> NAD [cytosol] + Ubiquinol-8 [cytosol] + 4 H+ [extracellularC] | several | 1.6.5.3 | - | -
NADH dehydrogenase (methylmenaquinone-7 & 4 protons) | NADH [cytosol] + 5 H+ [cytosol] + methylmenaquinone 7 [cytosol] -> NAD [cytosol] + methymenaquinol 7 [cytosol] + 4 H+ [extracellularC] | several | 1.6.5.3 | - | -
NADH dehydrogenase (ubiquinone-8 & 3.5 protons) | NADH [cytosol] + 4.5 H+ [cytosol] + Ubiquinone-8 [cytosol] -> NAD [cytosol] + Ubiquinol-8 [cytosol] + 3.5 H+ [extracellularC] | several | 1.6.5.3 | - | -
t_Sulfite | Sulfite [boundary] <-> Sulfite [cytosol] | several | - | - | -